# Cytoskeleton organisation > actin and tubulin folding > CCT chaperonin folding complex > subunit eta (CCT7)

Organism: Oryza sativa Kitaake
Source: MapMan bin assignment (PLAZA 5.0)

Genes assigned to this bin (1):
- OsKitaake06g260200

Identifier: 20.3.1.7
Parent bin: Cytoskeleton organisation > actin and tubulin folding > CCT chaperonin folding complex
